Sphingolipid metabolism - Peteryoungia desertarenae
KEGG pathway pdes00600
Organism: Peteryoungia desertarenae (Prokaryotes > Bacteria > Alphaproteobacteria > Peteryoungia)
Genes are placed on KEGG's reference pathway by orthology. The organism may not use every step.
Only part of this genome's gene assignments is listed here.
Class: Metabolism > Lipid metabolism

## Reactions
* Digalactosylceramide => Galactosylceramide. Digalactosylceramide + H2O <=> Galactosylceramide + D-Galactose (R04019, EC 3.2.1.22). Catalysed by alpha-galactosidase: FE840_003705.
* Gangliotriaosylceramide-II3 sulfate => Lactosylceramide sulfate. Gangliotriaosylceramide-II3 sulfate + H2O <=> Lactosylceramide sulfate + N-Acetyl-D-galactosamine (R12963, EC 3.2.1.52). Catalysed by hexosaminidase: FE840_020575.
* Globoside => alpha-D-Galactosyl-(1->4)-beta-D-galactosyl-(1->4)-beta-D-glucosyl-(1<->1)-ceramide. alpha-D-Galactosyl-(1->4)-beta-D-galactosyl-(1->4)-beta-D-glucosyl-(1<->1)-ceramide + N-Acetyl-D-galactosamine <=> Globoside + H2O (R04184, EC 3.2.1.52). Catalysed by hexosaminidase: FE840_020575.
* alpha-D-Galactosyl-(1->4)-beta-D-galactosyl-(1->4)-beta-D-glucosyl-(1<->1)-ceramide => Lactosylceramide. alpha-D-Galactosyl-(1->4)-beta-D-galactosyl-(1->4)-beta-D-glucosyl-(1<->1)-ceramide + H2O <=> D-Galactose + Lactosylceramide (R03618, EC 3.2.1.22). Catalysed by alpha-galactosidase: FE840_003705.
* N-Acetyl-D-galactosaminyl-(N-acetylneuraminyl)-D-galactosyl-D-glucosylceramide => GM3. N-Acetyl-D-galactosaminyl-(N-acetylneuraminyl)-D-galactosyl-D-glucosylceramide + H2O <=> GM3 + N-Acetyl-D-galactosamine (R04586, EC 3.2.1.52). Catalysed by hexosaminidase: FE840_020575.
* GA2 => Lactosylceramide. GA2 + H2O <=> Lactosylceramide + N-Acetyl-D-galactosamine (R03492, EC 3.2.1.52). Catalysed by hexosaminidase: FE840_020575.
